Fatty acid beta-oxidation in Galactobacter valiniphilus

Class: Lipid metabolism. Proteins placed by automatic annotation (unreviewed entries).

Member: 3-hydroxyacyl-CoA dehydrogenase (EC 1.1.1.35). Genes: DWB68_14325 (A0A399J6M7)
  a (3S)-3-hydroxyacyl-CoA + NAD(+) = a 3-oxoacyl-CoA + NADH + H(+) [RHEA:22432]
